L-tryptophan biosynthesis in Streptomyces bungoensis

Class: Amino-acid biosynthesis. Proteins placed by automatic annotation (unreviewed entries).

Sub-pathway: L-tryptophan from chorismate
Step 1 of 5: anthranilate synthase (EC 4.1.3.27). Genes: trpE (AQJ66_10735, A0A101T5Z6)
  chorismate + L-glutamine = anthranilate + pyruvate + L-glutamate + H(+) [RHEA:21732]
Step 2 of 5: anthranilate phosphoribosyltransferase (EC 2.4.2.18). Genes: trpD (AQJ66_11235, A0A101T6J6)
  N-(5-phospho-beta-D-ribosyl)anthranilate + diphosphate = 5-phospho-alpha-D-ribose 1-diphosphate + anthranilate [RHEA:11768]
Step 3 of 5: phosphoribosylanthranilate isomerase (EC 5.3.1.24); 1-(5-phosphoribosyl)-5-[(5-phosphoribosylamino)methylideneamino]imidazole-4-carboxamide isomerase (EC 5.3.1.16). Genes: priA (AQJ66_10765, A0A101T677)
  N-(5-phospho-beta-D-ribosyl)anthranilate = 1-(2-carboxyphenylamino)-1-deoxy-D-ribulose 5-phosphate [RHEA:21540]
  1-(5-phospho-beta-D-ribosyl)-5-[(5-phospho-beta-D-ribosylamino)methylideneamino]imidazole-4-carboxamide = 5-[(5-phospho-1-deoxy-D-ribulos-1-ylimino)methylamino]-1-(5-phospho-beta-D-ribosyl)imidazole-4-carboxamide [RHEA:15469]
Step 4 of 5: indole-3-glycerol-phosphate synthase (EC 4.1.1.48). Genes: trpC (AQJ66_10715, A0A124I4H4)
  1-(2-carboxyphenylamino)-1-deoxy-D-ribulose 5-phosphate + H(+) = (1S,2R)-1-C-(indol-3-yl)glycerol 3-phosphate + CO2 + H2O [RHEA:23476]
Step 5 of 5: tryptophan synthase (EC 4.2.1.20). Genes: trpB (AQJ66_10705, A0A101T6A4), AQJ66_02670 (A0A101TCV9), trpA (AQJ66_10700, A0A124I4D1)
  (1S,2R)-1-C-(indol-3-yl)glycerol 3-phosphate + L-serine = D-glyceraldehyde 3-phosphate + L-tryptophan + H2O [RHEA:10532]
